Novobiocin biosynthesis - Brucella canis ATCC 23365
KEGG pathway bcs00401
Organism: Brucella canis ATCC 23365 (Prokaryotes > Bacteria > Alphaproteobacteria > Brucella)
Genes are placed on KEGG's reference pathway by orthology. The organism may not use every step.
Class: Metabolism > Biosynthesis of other secondary metabolites

[Reactions]
  L-Tyrosine <=> 3-(4-Hydroxyphenyl)pyruvate. L-Tyrosine + 2-Oxoglutarate <=> 3-(4-Hydroxyphenyl)pyruvate + L-Glutamate (R00734, EC 2.6.1.1, 2.6.1.9). Catalysed by aspartate aminotransferase: aspC (BCAN_A1532); histidinol-phosphate aminotransferase: hisC (BCAN_A0649), hisC (BCAN_A2032).
  Prephenate => 3-(4-Hydroxyphenyl)pyruvate. Prephenate + NAD+ <=> 3-(4-Hydroxyphenyl)pyruvate + CO2 + NADH + H+ (R01728, EC 1.3.1.12). Catalysed by cyclohexadieny/prephenate dehydrogenase: BCAN_A2033.
